Organism: Planktothrix agardhii No.976, genome GCF_904830935.1 (Cyanobacteriota); 5 of 8 orthologous groups of one pathway present.

- PlsC, 1-acyl-sn-glycerol-3-phosphate acyltransferase (COG0204; EC 2.3.1.51): NMG88_RS12950 (WP_026787888.1, 224 aa), NMG88_RS14290 (WP_081846383.1, 188 aa), NMG88_RS17915 (WP_235752137.1, 255 aa)
- CdsA, CDP-diglyceride synthetase (COG0575; EC 2.7.7.41): NMG88_RS16060 (WP_026785243.1, 296 aa)
- Cls, Phosphatidylserine/phosphatidylglycerophosphate/cardiolipin synthase (COG1502; EC 2.7.8.8): NMG88_RS00755 (WP_227351418.1, 271 aa), NMG88_RS06945 (WP_042152979.1, 551 aa), NMG88_RS09595 (WP_235751842.1, 568 aa)
- PgsA, Phosphatidylglycerophosphate synthase (COG0558; EC 2.7.8.5): NMG88_RS04520 (WP_254035145.1, 178 aa)
- PgpB, Membrane-associated phospholipid phosphatase (COG0671; EC 3.1.3.27): NMG88_RS21025 (WP_052369692.1, 223 aa)
Not found in this genome: PlsB (COG2937), Psd (COG0688), PgpA (COG1267)

Pathway or system: Phospholipid biosynthesis.
